Regulon: PK14700.1 targets (part 6 of 6)
Species: Cannabis sativa
Database: PlantRegMap
Method: promoter scan with the factor's binding motif, no further support

Genes with the motif in their promoter, continued:
PK01222.1, PK01665.4, PK27070.1_594, PK26416.1, PK15006.1_2, PK06025.3, PK11630.1_3, PK28000.1_3, PK24469.1_2, PK01433.1_2, PK07615.1_3, PK21608.1, PK00663.1_4, PK08472.1_2, PK11801.1_3, PK23445.1, PK01615.1_4, PK10452.1, PK13793.3, PK04985.1_2, PK08079.1_2, PK04314.1_2, PK02678.1_4, PK01970.3_15, PK27855.1_3,
PK15097.2, PK11933.1_2, PK08691.1_40, PK17428.2, PK02267.1_5, PK09011.1_5, PK25933.1, PK15036.1, PK01908.1_2, PK18896.1, PK23930.1, PK08141.2, PK00151.1, PK06615.1_2, PK01828.2, PK10861.1, PK05117.3_2, PK05447.1_3, PK11558.1, PK24615.2, PK21193.2, PK25563.1, PK02987.2_191, PK16231.1_2, PK17369.4,
PK07758.1_2, PK04288.1, PK08118.1, PK19848.1, PK06923.1_3, PK02541.2_3, PK18433.1, PK13850.1_4, PK16914.1_2, PK17523.1, PK16077.1_2, PK16196.1_3, PK25510.2, PK20770.1_2, PK28516.1_2, PK12626.1, PK24513.1_2, PK05397.1_3, PK07612.1, PK04985.2_3, PK27070.1_548, PK00228.3, PK29275.1, PK21701.1_2, PK21455.1_2,
PK10348.1, PK21459.1, PK28359.1, PK11124.1, PK13560.2_2, PK13800.1, PK25698.1_3, PK19779.1, PK18954.1_3, PK16343.1_2, PK21645.1_2, PK27106.1_6, PK29166.1_3, PK27617.1, PK00967.2_2, PK18278.1, PK17542.1_4, PK05746.1_2, PK25691.1_6, PK15186.3, PK19985.1, PK04020.1_2, PK00351.2_2, PK06232.3_3, PK11067.1,
PK17053.1, PK10908.1, PK02102.1, PK04611.1, PK23300.1_2, PK19731.1, PK09664.2_2, PK22009.1_11, PK06023.1_2, PK17767.1, PK18694.1_3, PK19032.1_2, PK00477.1_2, PK07657.1, PK12113.2, PK16995.1_2, PK08793.2, PK02975.1, PK11601.1, PK26933.1_2, PK24924.1_2, PK09455.2, PK21157.1_2, PK12918.1, PK22782.1_3,
PK00552.1, PK11068.1, PK03219.1, PK27136.1_6, PK28558.1, PK01023.14_86, PK27145.1_2, PK13701.1_2, PK27256.1_3, PK12138.1, PK18138.1, PK03154.1, PK27070.1_85, PK12457.3, PK29759.1, PK01844.1_6, PK01057.1_3, PK12101.1_2, PK17870.1, PK09767.2, PK25834.1_10, PK22952.1, PK14903.2_2, PK19781.1_2, PK12157.1,
PK08246.1_3, PK24514.1_3, PK13470.1, PK02748.1_2, PK09753.1_3, PK01491.2_3, PK25006.1, PK06641.1, PK11281.7, PK13629.4, PK13378.1, PK04939.1_3, PK00855.2_2, PK10836.3_5, PK23637.1, PK03893.1, PK06922.1_2, PK23488.1, PK14564.1_2, PK28394.1, PK01439.2_3, PK02031.4_2, PK00172.2_2, PK14497.2_2, PK10133.1,
PK02987.2_188, PK13544.1, PK04743.1_2, PK29677.1_2, PK07993.1_2, PK22426.1, PK27070.1_432, PK00110.1, PK02497.1_2, PK12568.1_2, PK03672.1_3, PK09902.1_2, PK13550.2_2, PK14639.1_2, PK00305.1_2, PK14903.1_4, PK06124.1, PK06523.3, PK21186.1, PK10455.2, PK23907.1_2, PK08316.1, PK07607.2_3, PK14424.1, PK15323.2_2,
PK19722.1, PK09001.2_3, PK01123.1_2, PK24653.1_2, PK13480.1, PK29038.1_3, PK06080.1_3, PK16416.1, PK18350.1_2, PK27070.1_147, PK18057.1_2, PK26135.1_2, PK04083.2, PK23040.2_2, PK02987.4_13, PK12723.2, PK27070.1_57, PK27070.1_612, PK02961.1, PK29659.1, PK23068.1, PK26238.1_2, PK00571.1, PK14932.1_2, PK22510.2,
PK00765.1, PK05939.6, PK10654.3, PK16254.1_4, PK24481.1, PK16827.1_5, PK16450.1, PK26543.1, PK16852.1_3, PK14841.1, PK04618.1, PK10708.1_2, PK28933.1, PK10591.1_2, PK21590.1, PK01958.1, PK16175.1_5, PK19370.1_3, PK19092.1_3, PK21564.1, PK25668.1_2, PK03762.1_8, PK03185.1_7, PK26537.1, PK11935.1,
PK27070.1_288, PK19322.1, PK15255.1_2, PK17839.1_2, PK16869.1, PK04375.1_2, PK15193.1, PK14059.1, PK21594.1, PK07014.2_2, PK01038.5_13, PK02320.1, PK28062.1_3, PK23419.1_5, PK18096.1_3, PK27070.1_542, PK23722.1_2, PK16591.1_5, PK21486.1_2, PK10150.1_4, PK18250.2_3, PK11841.1, PK10818.1, PK29325.1, PK22215.1,
PK01433.2, PK09030.1, PK16787.1, PK26334.1_4, PK12481.1, PK28213.1, PK10820.1, PK16480.1_5, PK00715.1, PK10563.1, PK02679.1, PK03346.1, PK18457.1_2, PK06041.1_2, PK26617.1_2, PK06921.3, PK01819.1, PK19857.1_3, PK14122.1, PK05228.1, PK15049.1, PK29530.1, PK06844.1, PK14874.1, PK27108.1_3,
PK06035.1_3, PK05452.1, PK20656.1_3, PK16115.1_3, PK05076.1, PK10589.1, PK16299.1_271, PK15900.1_4, PK29278.1, PK24029.1, PK12791.1_4, PK28012.1, PK09916.1, PK29359.1_2, PK11937.2, PK05541.1, PK06371.1, PK15266.2, PK13485.1, PK27179.1, PK08737.2_2, PK19508.1, PK04322.1_2, PK29439.1, PK21567.1_3,
PK01178.1, PK27070.1_95, PK15076.1_4, PK06055.1, PK19950.1, PK03700.1_2, PK16191.1_4, PK23642.2, PK16668.1_2, PK18318.1_3, PK06536.1_14, PK20407.1_2, PK04766.1_2, PK05209.1_2, PK13269.1, PK02517.1, PK28000.1_5, PK11881.1, PK08459.1_2, PK05414.1, PK06390.1_3, PK08376.2, PK27663.1_2, PK07749.1, PK00135.1,
PK07894.1_2, PK07251.1, PK20173.2_4, PK15642.1_4, PK02987.2_14, PK18134.2_2, PK02677.2_232, PK03541.1_4, PK21808.1_3, PK23850.1, PK21609.1, PK18389.1, PK08709.2_2, PK28713.1_4, PK19106.1_4, PK12232.1_2, PK20453.1_3, PK23040.2, PK11980.1, PK02133.6, PK11537.1_2, PK28466.1_2, PK12797.1_2, PK27044.1, PK06515.5,
PK27070.1_545, PK19569.1, PK06041.2_2, PK02458.1_2, PK08784.1, PK29201.1, PK02149.2, PK20345.1, PK06514.1_3, PK13869.1_2, PK01208.4_3, PK12694.1_5, PK04283.1, PK15583.1, PK18054.1, PK12509.2, PK24221.1, PK15313.1, PK27754.1, PK01897.1, PK03905.2_10, PK29875.1_2, PK03030.1, PK09611.1, PK00369.2_2,
PK05151.1, PK17369.1_75, PK15694.1_2, PK12344.1, PK02677.1_167, PK02787.2, PK11604.2, PK26553.1, PK24936.2, PK06065.1_2, PK28599.1, PK14883.1, PK11414.1_3, PK28513.1_7, PK05709.1_2, PK11962.2_2, PK29056.1, PK21177.1, PK21430.1, PK02677.2_57, PK14569.1_2, PK27070.1_308, PK11803.1, PK06494.1, PK05845.1_2,
PK07607.2_2, PK07043.1, PK25293.1_77, PK27106.1_11, PK26303.1, PK18417.1, PK13623.1, PK20177.1_2, PK08517.1_3, PK26058.1, PK01708.1, PK13924.2_2, PK07079.2_2, PK12653.1_2, PK09272.1, PK01325.1_4, PK06518.1_2, PK29228.1, PK06304.1_3, PK16195.1_2, PK17308.1, PK24578.1_3, PK11860.1_8, PK07993.3_2, PK05866.1_2,
PK07615.2_3, PK23804.1_5, PK04349.1, PK24073.2, PK15323.2_6, PK04401.1, PK20156.1_2, PK04318.1, PK11132.1, PK16897.1_5, PK10207.1, PK05544.1, PK10638.1_4, PK29106.1, PK18404.1, PK21883.2, PK02547.1_2, PK10094.2, PK19442.1, PK12522.1_2, PK24168.1, PK00216.2_2, PK18874.1, PK13874.1, PK09069.1,
PK12772.3, PK17495.1, PK11968.1, PK17305.1_2, PK06792.2, PK25293.1_56, PK18411.1, PK16147.1_3, PK11030.1_3, PK21346.1, PK20354.1, PK01208.3_4, PK14522.1_3, PK20745.1_2, PK22601.1, PK17484.1, PK22551.1, PK20104.1_2, PK23086.1, PK27106.1_15, PK09420.1_3, PK16389.1, PK04828.1, PK13609.1_3, PK15992.1_2,
PK07542.2_2, PK18873.1_3, PK01754.1, PK12729.1_2, PK24938.1, PK00275.1_4, PK10775.1_3, PK04233.1_3, PK04621.1_2, PK06998.2, PK05864.2_2, PK09686.2_2, PK09948.3, PK26272.1, PK12966.1_2, PK17107.1, PK01495.1_2, PK26228.1, PK04806.1_2, PK02819.1_2, PK09349.1_2, PK11476.1, PK17330.1, PK16736.1, PK21692.1,
PK10229.1_2, PK03707.2, PK02603.1, PK11908.2_2, PK12677.1_2, PK01036.1_3, PK29250.1_2, PK07424.1_2, PK08420.1_2, PK22766.1, PK04112.3, PK17508.1, PK01889.1, PK16609.1_2, PK19125.1_3, PK09617.1, PK04746.1, PK27531.1, PK07330.1_2, PK03282.1, PK27070.1_386, PK15915.1, PK05219.3, PK21092.1_3, PK13452.1,
PK03878.1, PK02640.3, PK11082.1_3, PK01970.3_3, PK00168.1_2, PK19799.2, PK11328.1_2, PK19712.1, PK20541.1, PK22109.1_7, PK12020.1_3, PK22071.1_3, PK28242.1_6, PK10592.1, PK01722.2, PK05729.1, PK10504.1, PK01742.1_2, PK09248.1_6, PK23292.1, PK21493.1, PK16299.1_378, PK04657.1_2, PK10620.3_5, PK28283.1,
PK29240.1, PK15826.1, PK23669.1_2, PK00522.1, PK00713.2, PK16555.1, PK08005.1_6, PK25011.1_2, PK11253.1_2, PK17524.1_2, PK05075.1_5, PK03351.1, PK17548.1, PK02767.2, PK02075.1_2, PK06798.5, PK15904.1_2, PK06279.1, PK10586.1_5, PK06195.2, PK29418.1, PK08439.1, PK12752.1_4, PK23964.1, PK11258.1_5,
PK22904.1_2, PK22945.1, PK19145.1_9, PK08641.1, PK24808.1_3, PK15975.1_2, PK02256.1, PK05937.1, PK24306.1_3, PK06008.1_2, PK13869.1_3, PK27048.1_4, PK17076.1, PK17944.1_2, PK22967.1_2, PK28801.1, PK21015.1, PK23214.1_2, PK06533.3, PK14756.2_8, PK06003.2, PK27243.1_2, PK14968.1_2, PK28930.1, PK16524.1,
PK16506.1_2, PK01636.1, PK18960.1, PK06174.1, PK12091.1, PK05533.6_2, PK12709.1_6, PK02347.1_4, PK07875.1, PK27070.1_437, PK04851.1, PK13624.1, PK04576.1, PK19109.1, PK27070.1_560, PK26658.1, PK25112.1_3, PK17888.1_2, PK21774.1_2, PK13506.2, PK26628.1_2, PK20616.1, PK23258.1_5, PK12319.2_2, PK26757.1_2,
PK10183.1_2, PK02987.4_159, PK03254.1_3, PK21704.1, PK21713.1_2, PK10052.1, PK12769.1_2, PK22040.1_4, PK23061.1, PK27375.1, PK00185.1_2, PK14007.1, PK13632.6_4, PK14428.1_3, PK27070.1_566, PK05441.1, PK20448.1_4, PK01501.1_2, PK08901.1, PK02640.2, PK02677.2_235, PK08769.1_2, PK24718.1, PK06114.1_2, PK16594.1_2,
PK22306.1_3, PK27781.1, PK04346.1_2, PK27883.1_3, PK16015.1_3, PK15886.1, PK02767.2_2, PK08729.1_2, PK09744.1_2, PK15773.1, PK18312.1_4, PK04288.1_4, PK20202.1, PK21056.1_4, PK21239.2, PK29257.1, PK02677.1_71, PK27070.1_493, PK27070.1_247, PK13064.3, PK06930.2, PK00670.2, PK23043.1_2, PK01301.3, PK07978.3_2,
PK00738.1_2, PK06744.1, PK26315.1, PK10439.2, PK13339.1_3, PK00530.1, PK17283.1, PK29446.1, PK01790.2, PK21193.2_2, PK26360.1_2, PK27070.1_51, PK08785.1, PK10918.2, PK28701.1_3, PK29081.1_2, PK13977.1, PK01867.1_2, PK18168.2_2, PK12827.1_2, PK18219.1, PK23963.12, PK21768.1_2, PK24682.1, PK04016.1_5,
PK22022.1_2, PK16356.1_2, PK09455.2_2, PK26086.1, PK05577.2, PK02110.3, PK06296.1, PK15690.1, PK28411.1, PK16415.1_2, PK16836.1, PK15161.2, PK03107.2_2, PK25912.1_2, PK16821.1_2, PK16299.1_194, PK19368.1_2, PK19101.1, PK18907.1_2, PK29171.1, PK08994.1, PK16897.4, PK19679.1_2, PK11304.1, PK05195.2,
PK05760.1_5, PK08731.1_2, PK02638.2, PK06803.1_4, PK05086.1, PK12132.24, PK14142.1_2, PK03762.1_7, PK29445.1, PK11990.1_2, PK19874.1_3, PK12245.1_2, PK22279.1, PK03541.3, PK15053.1_2, PK26767.1, PK25076.1, PK17560.1, PK02412.1, PK10153.1, PK22206.3_2, PK16731.1, PK21469.1, PK24774.1, PK00469.1,
PK08881.1_2, PK24018.1_2, PK19725.1_2, PK20377.1, PK00399.1, PK03033.1, PK21322.1, PK01094.1, PK07683.1, PK12070.1, PK23832.1, PK26816.1_2, PK04356.2, PK21670.1, PK23416.1, PK21059.2, PK01310.1_2, PK22700.1, PK17041.1_2, PK27070.1_379, PK05203.1, PK00369.2, PK25200.1_3, PK06419.1_2, PK11709.1_2,
PK11921.1, PK07773.1_2, PK00012.1, PK22644.2_2, PK00832.1, PK24086.1, PK24719.1, PK00841.1_2, PK17271.1_4, PK01657.3_2, PK27070.1_475, PK01305.1_2, PK17024.3, PK22121.1_3, PK19652.1, PK03114.2_3, PK24776.1_3, PK08630.1_2, PK09922.1, PK11048.1, PK19364.2, PK09719.2, PK11136.1, PK11043.1, PK22540.1,
PK04690.1, PK12426.1_2, PK15795.1_2, PK11087.2, PK10983.21, PK05253.1, PK16163.1, PK09021.2, PK04662.1, PK07421.1_2, PK03766.1, PK27070.1_487, PK15886.3, PK04528.1, PK14658.1, PK26145.1_2, PK24558.1_2, PK16378.5_2, PK11396.1_3, PK00222.1, PK05784.6, PK17030.1_4, PK07688.2_2, PK14077.1_3, PK14297.1_3,
PK09288.2, PK03376.1_2, PK22068.1_2, PK17030.1, PK26581.1, PK04396.3_2, PK23836.1_3, PK21419.1, PK04658.1_3, PK16564.1_3, PK03374.2_2, PK21769.1, PK02822.2, PK14970.1_3, PK29390.1_3, PK27070.1_491, PK27070.1_476, PK24646.1, PK13921.1, PK04148.2, PK15770.1_3, PK00552.2, PK10798.1, PK27574.1_3, PK29319.1_2,
PK16985.2_2, PK17369.3_8, PK20114.1, PK24968.1_2, PK00919.1, PK05814.2, PK00416.1, PK02474.1_2, PK09708.1, PK26480.1, PK25379.1, PK10253.1, PK15900.1, PK16744.1, PK14992.1_2, PK16424.1_3, PK08710.1, PK04965.1_2, PK14297.2_2, PK05582.1_3, PK11378.1_3, PK25713.1, PK23272.1, PK24910.1, PK29312.1_3,
PK27070.1_417, PK12475.1, PK19800.1_3, PK12267.1, PK12987.1_2, PK09574.2, PK09845.2_2, PK01264.1_4, PK16165.1, PK17428.2_2, PK27471.1, PK18127.1, PK16352.1, PK29433.1, PK15471.1, PK18125.1_2, PK18549.1_65, PK07040.2_3, PK12854.2, PK24366.1_3, PK27070.1_382, PK05588.2_2, PK19725.1, PK00525.1_3, PK26982.1_2,
PK07214.1_2, PK17840.1_2, PK15486.1_2, PK10036.1, PK00497.1_3, PK05824.1_2, PK20341.1_2, PK25049.1, PK21685.1_3, PK15023.1, PK04833.1, PK13517.1_4, PK19012.1_3, PK13927.1, PK02541.1_3, PK12809.1, PK03162.1, PK06054.1_5, PK10029.1_2, PK14295.1_2, PK15805.1_5, PK15917.1_2, PK26132.1, PK04061.2_3, PK11593.1_3,
PK15569.1, PK24703.1_4, PK18460.1, PK24444.1_2, PK01812.1_2, PK22420.1, PK27070.1_83, PK29222.1_2, PK11527.1_2, PK08005.1_5, PK12473.1, PK20514.1_2, PK02582.1_3, PK16305.1, PK05707.1_3, PK24260.1, PK26511.1_2, PK27070.1_358, PK06043.1, PK09570.2, PK01542.2_4, PK09832.1_3, PK06193.1_3, PK04266.1_4, PK05840.1,
PK16173.1, PK04814.1_3, PK23655.1_2, PK15058.1_2, PK01124.1, PK12273.1_2, PK10422.2, PK19635.1_2, PK24185.1_4, PK23954.1_2, PK27314.1, PK09009.1, PK08723.2, PK18343.1_2, PK08723.2_2, PK10804.1, PK27070.1_447, PK04012.1, PK04116.1, PK02007.1_6, PK24742.1, PK02284.2, PK25339.1_8, PK06368.1, PK00929.3,
PK00828.1_3, PK13924.1_2, PK25511.1_2, PK25647.1_2, PK10073.7_2, PK28553.1_5, PK01756.1_4, PK12226.1, PK08016.2_2, PK17835.1, PK09009.2_2, PK21166.1, PK00864.2, PK01972.4_4, PK22305.1_3, PK07179.1_2, PK08110.1, PK04520.1, PK04396.3, PK03207.2_2, PK29460.1, PK22228.1_3, PK03207.2_3, PK03476.1, PK03980.1_5,
PK11158.2_2, PK17832.1_3, PK13429.1_2, PK27070.1_439, PK23346.1_4, PK04568.1, PK16857.1, PK28755.1_2, PK04897.1_2, PK28221.1, PK14673.1, PK28630.1_2, PK04970.1, PK15443.1, PK26781.1, PK15150.1_3, PK23143.1_4, PK22855.1_2, PK27070.1_617, PK21844.1, PK09927.1, PK16339.1, PK13214.1_2, PK03644.1_2, PK07559.1,
PK01291.2, PK04660.1, PK09318.1_3, PK07170.1, PK17715.1_2, PK09997.1, PK12552.2, PK21107.1_2, PK11100.1_3, PK24895.1, PK05984.3, PK11287.2_2, PK09547.1_2, PK01015.1, PK06314.1, PK00564.1_4, PK18469.1_3, PK17541.1_2, PK24514.1_2, PK01336.4, PK06930.1, PK04289.1, PK05589.1, PK11743.1_2, PK27070.1_89,
PK01487.1_792, PK05936.1, PK02660.3, PK03821.1, PK14387.1, PK01467.2, PK26116.1, PK06467.1, PK18237.1_2, PK29716.1_5, PK24758.1_2, PK16708.2_2, PK19604.1_2, PK16498.1_3, PK27784.1, PK04842.4_2, PK10013.2, PK04283.1_2, PK05323.1, PK21657.2_4, PK11409.1, PK00236.1_6, PK01303.3_3, PK18424.4_2, PK15680.1,
PK10890.1, PK06614.4_76, PK27256.1_4, PK27070.1_166, PK27171.1, PK19439.2, PK06159.2, PK19736.1_2, PK01228.7, PK04561.1_2, PK17348.1_2, PK22291.1, PK22504.1_2, PK26702.1, PK27070.1_3, PK27070.1_222, PK02677.2_185, PK00626.1_2, PK12403.1_3, PK02677.3_5, PK27070.1_156, PK05071.1, PK19173.3_6, PK05177.1_3, PK03283.1,
PK05626.2_2, PK00309.1, PK16853.1, PK15575.2_2, PK09653.1, PK29215.1_3, PK25970.1, PK15624.1, PK05158.4, PK09522.1, PK25238.1, PK16985.2_3, PK14366.1_2, PK02987.4_126, PK28701.1_2, PK09326.1_6, PK09415.1_2, PK15233.1, PK13118.1, PK20869.2_2, PK03219.2, PK24510.1_4, PK29402.1, PK27235.1, PK27070.1_479,
PK02364.1, PK14069.1_2, PK05646.2, PK00519.1_3, PK07770.1, PK07880.1, PK13717.1, PK05138.2, PK04288.1_2, PK22795.1, PK27690.1, PK20681.1, PK27070.1_211, PK08451.3, PK00244.1_3, PK22846.1, PK04842.1_2, PK10311.1_2, PK05487.1_2, PK05352.1_2, PK03639.1_5, PK04179.1, PK27070.1_471, PK11459.2_3, PK19397.1_2,
PK24331.1_3, PK14103.1, PK27070.1_536, PK12871.1, PK19769.1_2, PK08778.1, PK20509.1, PK22709.1_2, PK03141.3_3, PK12770.1_3, PK07906.1, PK03375.1, PK24284.1_2, PK06998.1_3, PK15742.1_2, PK20418.1, PK01680.1, PK02270.1, PK14007.1_2, PK11652.2_2, PK16242.1, PK28243.1_2, PK05158.1_8, PK15714.2_3, PK15121.1,
PK26135.1, PK11459.2_4, PK23803.1_3, PK28165.1, PK10457.1, PK15368.1_2, PK24712.1_3, PK12818.6, PK01024.1, PK18565.1, PK12818.29, PK01194.2_2, PK13585.1, PK21467.2_2, PK27070.1_633, PK23964.1_2, PK19571.1_2, PK12094.2, PK29174.1, PK05259.1, PK11414.2_2, PK11302.1, PK15240.1_3, PK27070.1_328, PK16130.1,
PK16878.1_2, PK09641.2, PK03013.1, PK08837.1, PK27461.1, PK23239.1_2, PK03477.1_3, PK13570.1, PK17741.2_3, PK06536.1_20, PK00713.1_2, PK02379.1, PK29388.1_3, PK04887.1, PK15738.2_10, PK08001.3, PK08425.1, PK16015.1, PK11695.2, PK12563.1_2, PK01491.1_3, PK12024.1, PK16489.1, PK02401.2, PK27533.1_2,
PK28260.1, PK01726.1_3, PK19356.1, PK15977.2, PK20686.1, PK13806.1_2, PK08531.1_2, PK17707.2_7, PK06614.4_11, PK10788.1_2, PK09104.2, PK07148.1, PK07818.2, PK24436.1, PK04319.1, PK16299.1_10, PK27070.1_430, PK06548.2_3, PK29276.1_2, PK29156.1, PK27070.1_155, PK15351.1_2, PK08263.1, PK06216.1_3, PK10360.2_2,
PK25152.1_2, PK03861.1_2, PK06071.1, PK03232.2_2, PK11586.1, PK08815.2_2, PK24609.1_3, PK29098.1_3, PK12151.1, PK23537.1_5, PK27070.1_420, PK27893.1, PK22034.1, PK24362.1, PK18721.1_9, PK21456.1, PK18533.1, PK24330.1, PK04759.3_3, PK12723.1, PK23297.1, PK01786.2, PK27070.1_334, PK20617.1_2, PK02168.2_2,
PK01666.2, PK27070.1_482, PK27070.1_333, PK28001.1_3, PK13316.2_3, PK23171.1_2, PK18137.1_2, PK22433.1, PK03609.3_2, PK11876.1_2, PK09102.1_2, PK09658.1, PK05538.1, PK07375.1_4, PK10936.1_2, PK08614.1_2, PK08276.1, PK05572.1, PK14782.5, PK11652.1_5, PK23280.1, PK12319.2, PK21901.1_5, PK22365.1, PK23188.1_3,
PK27070.1_290, PK12445.1, PK09008.1_2, PK08669.1_3, PK23276.1_2, PK06612.2_4, PK27513.1_3, PK08036.1, PK27232.1_3, PK24862.1, PK09869.1, PK02640.4_2, PK14634.1_2, PK13317.1, PK05225.1_3, PK01655.1_2, PK02987.2_2, PK12771.1, PK09454.1_2, PK01898.1_2, PK16241.9, PK07143.1, PK06349.1_7, PK21195.1, PK00601.1_2,
PK22235.1, PK23744.1, PK09619.1_2, PK15278.1, PK18123.1, PK06997.1, PK27911.1, PK10292.1_4, PK06779.5, PK15604.1_2, PK06515.1, PK21841.1, PK06490.3_2, PK04518.2_2, PK19855.1, PK25069.1_2, PK04159.1, PK18149.1, PK19495.1_4, PK15165.1_3, PK23954.1, PK25637.2, PK25570.1, PK13490.1_3, PK02764.1,
PK26884.1, PK16876.1, PK18622.1, PK27070.1_380, PK27070.1_492, PK10034.1_2, PK00314.1_4, PK18424.1_2, PK27070.1_593, PK20048.1, PK17707.1_9, PK05851.1, PK27070.1_483, PK07024.1, PK13471.1_3, PK02129.2, PK02603.1_2, PK12017.1, PK20595.1_2, PK02979.1, PK27557.1, PK09767.1, PK12124.1, PK10582.1, PK16562.1,
PK10440.1, PK03937.1_2, PK00814.2, PK12041.2, PK21657.2_3, PK27070.1_473, PK29366.1, PK05700.1, PK27070.1_642, PK19322.1_2, PK00484.1, PK02709.1_2, PK26145.1_3, PK27070.1_28, PK18256.1, PK28107.1, PK24053.1, PK27960.1, PK16630.1, PK27262.1, PK27070.1_186, PK20842.1, PK06973.1_3, PK24887.1_5, PK25744.1,
PK02677.1_174, PK08827.1, PK13447.1_3, PK22182.1, PK26334.1, PK25664.1_2, PK21971.1, PK13263.1_4, PK09114.1, PK02364.2, PK16106.1, PK01577.1, PK04572.1_2, PK26296.1_3, PK13793.1_2, PK20503.1, PK20366.1_3, PK01123.1_3, PK06224.1_3, PK19539.1, PK20646.2, PK05251.1_4, PK06523.1_3, PK20484.1, PK00043.1_3,
PK16860.2, PK10620.7, PK26888.1, PK05994.1_2, PK23415.1, PK05931.1, PK25363.1_8, PK00756.1_2, PK16854.2, PK22808.1, PK13420.1, PK04568.1_5, PK27637.1_2, PK26729.1_2, PK21884.1_4, PK02565.1_3, PK27070.1_598, PK04079.1, PK17271.1_2, PK24734.1_2, PK11018.1_24, PK12050.2, PK18339.1_2, PK27781.1_2, PK00902.2_2,
PK09719.1_3, PK07830.1_4, PK01970.3_5, PK06970.1, PK25382.1, PK22617.1_2, PK19234.1, PK07942.1, PK24484.1, PK15429.1, PK12361.1, PK00408.1_2, PK02133.5, PK03943.2_2, PK21748.1_2, PK22709.1_3, PK06042.1_3, PK07443.1, PK12132.30, PK14396.1_2, PK28996.1, PK25452.1, PK22052.1, PK03100.1_6, PK00853.2,
PK22475.1, PK06155.2_2, PK20912.2_2, PK04023.1_2, PK23748.1_2, PK16270.1, PK09233.1_2, PK02661.1, PK04842.1, PK24482.1_2, PK23247.1_2, PK27607.1_3, PK04646.1, PK07982.1, PK12218.1_3, PK27732.1, PK01249.1_2, PK09326.1_3, PK24599.1, PK27070.1_469, PK15563.1, PK23608.1_4, PK22762.1_2, PK04480.1, PK05158.1_4,
PK09533.1, PK17807.1, PK08333.1, PK10092.1, PK27070.1_86, PK02530.2, PK27070.1_368, PK00323.1, PK17026.2_4, PK05170.1_3, PK26044.2, PK04111.3, PK12885.1_3, PK22405.1, PK16934.1_4, PK05094.4_2, PK08670.1_3, PK11070.1_3, PK17537.1, PK16421.12_8, PK12037.1, PK11002.1_2, PK19895.1_2, PK14502.1_3, PK27070.1_7,
PK17072.1_2, PK26581.1_2, PK26451.1, PK20752.1_3, PK08072.1, PK20618.1_2, PK11066.3_3, PK01613.2, PK24552.1_2, PK06937.1, PK17045.1_3, PK10916.2_2, PK13346.1_4, PK28776.1, PK08648.1, PK27123.1, PK21420.2_3, PK24978.1, PK01040.1, PK09821.2_3, PK09193.1, PK18849.2, PK02418.2_2, PK25385.1, PK20695.1,
PK22660.2, PK01944.1, PK25840.1_2, PK00256.5_2, PK11258.1_3, PK09857.2_5, PK11622.1, PK27070.1_342, PK15104.1_2, PK27070.1_250, PK13414.3, PK24648.1_2, PK29320.1, PK01763.1_3, PK28328.1_4, PK26049.1, PK03623.1, PK02990.3, PK01073.3, PK06960.1_3, PK18022.3, PK12911.1_3, PK24365.1_3, PK05513.1_3, PK24252.1,
PK27849.1_2, PK03789.2, PK21452.1, PK26800.1_2, PK01616.4, PK16421.5_8, PK13869.1, PK26607.1_3, PK16313.1, PK04380.1_4, PK06246.3_2, PK27070.1_352, PK01556.3_9, PK27070.1_582, PK05561.1, PK24347.1, PK05158.4_2, PK27070.1_350, PK20827.1, PK08090.1_3, PK24656.1, PK27070.1_41, PK08637.1, PK24860.1, PK14939.1_2,
PK00181.1, PK20906.1, PK04832.1, PK01997.1, PK09668.1, PK26559.1, PK19030.1_2, PK28947.1, PK16687.1, PK19257.1_2, PK25690.1, PK16219.1, PK15513.1_2, PK00864.3, PK23716.1_3, PK27294.1, PK15326.1, PK26224.1, PK13935.1_2, PK09664.2, PK28800.1, PK29179.1, PK03511.1_2, PK01017.1, PK25481.2_2,
PK03913.1, PK15022.1, PK08762.1, PK04175.4, PK17186.1, PK03279.2_2, PK26009.1_3, PK21135.1, PK23881.1_3, PK18664.1_2, PK28212.1, PK26984.1, PK22216.1, PK14756.5, PK01853.1, PK11220.1, PK27152.1_2, PK02987.2_166, PK15571.1_2, PK11041.1, PK22368.1, PK01657.5_2, PK05054.1_2, PK21374.1, PK02641.1,
PK03886.1_2, PK12753.1, PK02677.1_74, PK08531.1, PK02817.1_4, PK04854.1_6, PK05830.1_3, PK07081.1_2, PK12123.1, PK05233.3_2, PK18528.1_2, PK20216.1_3, PK24893.1_2, PK20770.1, PK03701.1, PK10622.1_2, PK28821.1, PK25547.1, PK00417.1_2, PK09558.1, PK17249.1, PK15642.1, PK13473.1_2, PK29653.1, PK28464.1,
PK10044.1, PK14825.1, PK05847.1_3, PK03358.1_3, PK03616.1, PK26862.1, PK28829.1, PK04302.1_2, PK06432.1_2, PK23444.1, PK05985.1_7, PK22203.1, PK13858.1_4, PK09096.1, PK04531.1_3, PK01336.1, PK29634.1, PK22701.1, PK20167.1, PK09744.1_3, PK25941.1, PK06490.9, PK24376.1_4, PK06270.2, PK09318.1_2,
PK10358.1, PK04466.1, PK26342.1_3, PK07946.1, PK26215.1, PK01947.1_2, PK09983.1, PK03562.1, PK29624.1_6, PK11170.2_2, PK06410.1, PK15944.1, PK19046.1_2, PK23113.1_3, PK07829.1_2, PK06758.3, PK11158.6, PK12770.1_2, PK24362.1_2, PK12930.1, PK00070.1, PK05478.1_4, PK16720.1_2, PK27070.1_175, PK16660.1,
PK27070.1_285, PK00929.1, PK21567.1_2, PK05203.2, PK14682.2, PK29338.1, PK06806.1_3, PK20140.1, PK07978.1, PK23185.1_2, PK01298.5, PK12796.4, PK16466.1_3, PK01145.2, PK16680.1, PK15120.1_3, PK27070.1_512, PK27070.1_24, PK06935.1, PK05322.1, PK15978.1_6, PK08996.1_3, PK07599.3, PK28646.1_2, PK26436.1,
PK03835.1_3, PK04372.1_3, PK16256.1, PK04610.1_3, PK06394.1_2, PK02311.5_2, PK21060.1, PK11396.1_2, PK17483.1, PK27070.1_210, PK04352.1_3, PK18168.1, PK04303.1, PK14938.1, PK19012.1_4, PK12820.1_7, PK06054.1_4, PK20677.1, PK27070.1_221, PK02522.1_4, PK16814.1_3, PK19470.1, PK03988.2_2, PK26334.2_2, PK09552.1,
PK13938.1_4, PK22856.1, PK10196.2, PK06721.3, PK17746.1_4, PK06765.1, PK11086.1_2, PK25309.1, PK05755.1, PK12063.1, PK08931.2, PK22278.1, PK24865.1_3, PK08066.1_4, PK28838.1, PK27934.1_2, PK08102.1_2, PK12528.1_2, PK01088.1, PK26264.1_2, PK22191.1, PK02368.2, PK15922.1, PK06456.1_2, PK19439.2_2,
PK25050.1, PK13637.1, PK09031.1, PK04688.1, PK08614.1, PK01041.1, PK29178.1, PK25299.1_3, PK09561.1, PK26220.1, PK27070.1_164, PK16746.2, PK12406.1, PK09065.1, PK10955.1, PK21779.1, PK26710.1, PK12745.1_2, PK14086.1, PK06411.1, PK20504.1_2, PK22158.1, PK06849.1, PK18042.2, PK22280.1,
PK10242.1, PK22488.1, PK16977.1_6, PK27070.1_18, PK02723.1_3, PK00416.1_2, PK02871.1, PK17589.1, PK05860.1_2, PK22375.1, PK06165.2, PK07076.1_3, PK03300.1_5, PK02370.1, PK27070.1_115, PK04979.1, PK25702.1, PK23599.1_4, PK07868.2, PK05119.2_3, PK22644.1_2, PK13761.1_4, PK19377.1, PK26765.2, PK16638.1,
PK22585.1, PK27498.1_3, PK29199.1, PK00921.1_4, PK24002.1_2, PK21598.1_2, PK02542.1_5, PK03025.1_2, PK06033.1, PK12132.1, PK23591.1, PK20680.1_4, PK16589.1_2, PK02542.1_19, PK28850.1, PK19581.1_2, PK08374.1_2, PK18534.1, PK13095.3, PK07505.1_5, PK15393.2, PK10023.1, PK17154.1_2, PK03271.1_3, PK14405.1,
PK08508.1, PK06707.1_2, PK09178.1_5, PK17810.1_4, PK12538.1_2, PK06125.3, PK12694.1_2, PK08321.1, PK05901.2, PK23205.1, PK03492.2_3, PK02903.1_2, PK17846.1_3, PK25690.1_2, PK09446.3_7, PK08624.1_2, PK23013.1, PK29669.1, PK11940.1_2, PK06983.1, PK26061.1_2, PK19826.2_3, PK11955.3, PK17369.1_17, PK12653.1_5,
PK22277.1_2, PK29358.1, PK01738.1_4, PK01480.1_4, PK10154.1_2, PK22028.1_2, PK27070.1_305, PK05489.1, PK26358.1, PK20903.1_2, PK13464.2, PK18287.1, PK18376.1, PK28175.1, PK01773.1_3, PK21132.1, PK04897.1_3, PK28688.1_3, PK14719.1_2, PK05848.1_2, PK10099.1, PK17779.1_3, PK00533.1_2, PK27382.1_3, PK10701.1_3,
PK02514.1_2, PK11279.2_2, PK18501.1_4, PK10784.1_2, PK23669.1, PK28875.1, PK27258.1, PK10922.1_2, PK05272.1_2, PK27693.1_3, PK19404.1, PK15329.1_3, PK07727.1_2, PK15766.1_2, PK26775.1_2, PK00275.2_2, PK04423.1, PK15059.1_2, PK02525.1_2, PK19592.1_2, PK27070.1_325, PK23236.1_2, PK11940.2_2, PK24323.1_4, PK16661.1_2,
PK20164.1_2, PK20027.1, PK24652.1, PK13734.1_2, PK14001.1_4, PK26408.1, PK21522.1_2, PK28064.1, PK09925.1_2, PK25900.1, PK26937.1_3, PK16083.1_3, PK15634.1, PK09341.1, PK22850.1_4, PK12792.2, PK14218.1, PK27070.1_153, PK27070.1_370, PK27087.1, PK00702.3, PK00833.4, PK06465.2_3, PK27070.1_466, PK16128.1_2,
PK06387.1_5, PK21560.2_2, PK03200.1_5, PK06514.2, PK15579.1_2, PK03235.1_4, PK09115.1, PK02677.2_40, PK13406.1, PK04316.1, PK06893.1, PK20201.1, PK03614.1_4, PK09277.1, PK17513.1, PK12027.2, PK04441.1, PK23952.1, PK04625.1, PK09295.1_5, PK07026.2, PK12008.1, PK13860.1_2, PK24040.1, PK16218.2,
PK21718.1, PK09827.1, PK21510.1_3, PK04619.2, PK22973.1, PK07903.1, PK08966.1_5, PK16897.1_2, PK02979.3, PK01646.1, PK21132.2_3, PK11771.2_2, PK09477.1_3, PK07652.1, PK27070.1_141, PK07424.1, PK00393.1, PK07392.1, PK06568.3_2, PK20525.1, PK05592.1, PK18724.1_5, PK16496.2, PK27070.1_118, PK06692.5_2,
PK21509.1, PK02909.1, PK04880.1, PK01491.3, PK13784.1, PK22811.1, PK13827.2, PK11880.1, PK12471.1_2, PK18073.2_2, PK02418.1_4, PK17554.4, PK24726.1, PK21278.1, PK09371.1, PK15513.1_3, PK18509.1_4, PK07791.1, PK09510.1_4, PK02987.2_130, PK17917.1_2, PK08980.2_2, PK22399.1_2, PK27070.1_524, PK15978.3_4,
PK28522.1, PK05069.1_2, PK24698.1_3, PK02868.1_2, PK15502.1_2, PK25701.1, PK04094.1_4, PK02528.1, PK06556.1, PK29014.1_2, PK25394.1_3, PK16010.1, PK01391.1_5, PK16735.7, PK09759.1, PK00407.1_2, PK24689.1, PK14282.2_2, PK05677.1_2, PK16948.1_2, PK24832.1, PK28840.1, PK11536.3, PK02800.1_3, PK23118.1_3,
PK02600.2, PK10088.1_2, PK19701.1, PK15017.6, PK02206.1, PK03478.2, PK18088.1_2, PK27399.1_2, PK16897.16, PK07688.2_3, PK28871.1, PK27070.1_321, PK10624.1, PK21598.2, PK08522.1_3, PK26969.1, PK27070.1_586, PK12818.17_7, PK07144.2, PK08058.1, PK13960.3, PK02311.7, PK22356.1, PK02172.1_3, PK12255.4,
PK23360.1, PK24641.1, PK13430.2_2, PK21090.1, PK18358.1, PK04731.1_2, PK00912.1_2, PK18434.1_3, PK28990.1, PK13242.1_2, PK09517.1, PK22009.1_9, PK11871.1_2, PK21637.2, PK28023.1, PK27070.1_262, PK27070.1_456, PK24754.1, PK10472.1, PK14724.1, PK26109.1_7, PK15600.1_2, PK27070.1_22, PK16572.2, PK10627.1,
PK25339.1_6, PK28843.1_3, PK01983.1, PK06705.1_3, PK09033.1, PK11203.1, PK00432.1, PK09783.1, PK10701.1_5, PK06950.1_2, PK01187.1_2, PK05415.1, PK22728.1, PK06486.1, PK02823.3, PK17707.2_52, PK16591.1_6, PK27386.1_2, PK10605.1, PK02541.1_5, PK00315.2_3, PK27070.1_92, PK28432.1, PK13277.1_4, PK10107.1,
PK04177.1, PK21825.1_3, PK10556.8, PK11860.1_4, PK12541.2, PK02461.1, PK02208.1, PK29388.1_4, PK11550.1, PK03571.1_3, PK21915.2, PK20262.1, PK29184.1, PK24599.1_2, PK12707.4, PK13697.1, PK14970.1_2, PK22652.1_2, PK05303.1_2, PK25953.1, PK18985.1, PK07917.1, PK05181.1, PK08235.1, PK06729.1_3,
PK09102.1_3, PK27355.1, PK24503.1, PK15491.2_5, PK22935.1_2, PK20135.1, PK08188.1_5, PK19352.1, PK10668.1, PK15809.1, PK21290.1_3, PK09446.4_2, PK10613.1, PK05097.1, PK19457.1, PK14412.1, PK11066.7, PK04910.2_3, PK05815.3, PK02563.1, PK09001.1_5, PK24950.1, PK05750.1_2, PK04637.2, PK21593.1_2,
PK09389.2, PK07571.2, PK07480.1_3, PK13148.1, PK25459.1, PK28479.1, PK27989.1, PK12446.1_6, PK23418.1, PK05328.1, PK25704.1_2, PK10472.1_2, PK16462.1_2, PK18552.1_2, PK11526.1_4, PK27070.1_281, PK28078.1, PK20902.2, PK05202.1_7, PK17214.1_4, PK13943.1, PK00258.1, PK19498.1, PK02600.1_2, PK04786.2,
PK01058.1_2, PK27541.1_2, PK07025.2_4, PK28571.1, PK26279.1_2, PK00813.1, PK02697.2, PK21609.1_4, PK00534.2
